Organism: Mus musculus (translated from human by orthology)
Evidence: text mining, prediction, high-throughput screens or automatic expansion of pathway diagrams; not curated as such by hand

Text-mined or predicted regulation:
Cdk1 (Cyclin-dependent kinase 1) acts on [this gene product] [NetworKIN; PMID 17570479]
Gsk3b (Glycogen synthase kinase-3 beta) acts on [this gene product] [NetworKIN; PMID 17570479]
Lipg (Endothelial lipase) acts on [this gene product] [REACH; PMID 29234693]
Tor1a (Torsin-1A) acts on [this gene product] [REACH; PMID 29234691]
Sp1 induces transcription of [this gene product] [ExTRI; PMID 14561739, 16452190, 9295358]
Cebpb (CCAAT/enhancer-binding protein beta) induces transcription of [this gene product] [ExTRI; PMID 22139077, 9743233]
Ddit3 (DDIT3 upstream open reading frame protein) induces transcription of [this gene product] [ExTRI; PMID 18794136, 19074988]
Ddit3 (DNA damage-inducible transcript 3 protein) induces transcription of [this gene product] [ExTRI; PMID 18794136, 19074988]
Elf4 (ETS-related transcription factor Elf-4) induces transcription of [this gene product] [ExTRI; PMID 17875713, 21465527]
Irf1 (Interferon regulatory factor 1) induces transcription of [this gene product] [ExTRI; PMID 19056926, 22182512]
Jund (Transcription factor JunD) induces transcription of [this gene product] [ExTRI; PMID 12226747, 21734453]
Nr2c2 (Nuclear receptor subfamily 2 group C member 2) induces transcription of [this gene product] [ExTRI; PMID 12169272, 16157589]
Tbp (TATA-box-binding protein) induces transcription of [this gene product] [ExTRI; PMID 17074809, 19620725]
Arid3b (AT-rich interactive domain-containing protein 3B) induces transcription of [this gene product] [ExTRI; PMID 19620725]
Atf3 (Cyclic AMP-dependent transcription factor ATF-3) induces transcription of [this gene product] [ExTRI; PMID 12832543]
Esr1 (Estrogen receptor) induces transcription of [this gene product] [ExTRI, PAZAR, DoRothEA confidence D; PMID 10037172]
Esr2 (Estrogen receptor beta) induces transcription of [this gene product] [ExTRI; PMID 18607069]
Ets2 (Protein C-ets-2) induces transcription of [this gene product] [ExTRI; PMID 15590657]
Ezh2 (Histone-lysine N-methyltransferase EZH2) induces transcription of [this gene product] [ExTRI; PMID 23255093]
Fosl1 (Fos-related antigen 1) induces transcription of [this gene product] [ExTRI; PMID 20353950]
Foxo3 (Forkhead box protein O3) induces transcription of [this gene product] [ExTRI; PMID 24134840]
Gata6 (Transcription factor GATA-6) induces transcription of [this gene product] [ExTRI; PMID 22182512]
Gcm1 (Chorion-specific transcription factor GCMa) induces transcription of [this gene product] [ExTRI; PMID 19289495]
Hes1 (Transcription factor HES-1) induces transcription of [this gene product] [ExTRI; PMID 22302822]
Junb (Transcription factor JunB) induces transcription of [this gene product] [ExTRI; PMID 9889198]
Kat7 (Histone acetyltransferase KAT7) induces transcription of [this gene product] [ExTRI; PMID 20813260]
Klf9 induces transcription of [this gene product] [ExTRI; PMID 11953011]
Myc (Myc proto-oncogene protein) induces transcription of [this gene product] [ExTRI; PMID 20573831]
Nfatc1 induces transcription of [this gene product] [GEREDB; PMID 19661463]
Nfatc2 (Nuclear factor of activated T-cells, cytoplasmic 2) induces transcription of [this gene product] [ExTRI; PMID 15743762]
Nfe2l2 (Nuclear factor erythroid 2-related factor 2) induces transcription of [this gene product] [ExTRI; PMID 23775080]
Nr0b2 (Nuclear receptor subfamily 0 group B member 2) induces transcription of [this gene product] [ExTRI; PMID 21719561]
Rela (Transcription factor p65) induces transcription of [this gene product] [ExTRI; PMID 21350211]
Sp3 (Transcription factor Sp3) induces transcription of [this gene product] [ExTRI; PMID 16452190]
Ssrp1 (FACT complex subunit SSRP1) induces transcription of [this gene product] [ExTRI; PMID 10383449]
Stat5a (Signal transducer and activator of transcription 5A) induces transcription of [this gene product] [GEREDB; PMID 19665449]
Tbpl2 (TATA box-binding protein-like 2) induces transcription of [this gene product] [ExTRI; PMID 19932085]
Tfap4 induces transcription of [this gene product] [ExTRI; PMID 21719561]
Vsx2 (Visual system homeobox 2) induces transcription of [this gene product] [ExTRI; PMID 18457359]
Transcription factors without a cited paper, each regulates transcription of [this gene product]: Cebpa, Ctcf, Ets1, Fos, Foxa1, Gata2, Gata3, Hnf4a, Mitf, Runx1, Tfap2c [PAZAR, DoRothEA confidence D]; Egr1 [JASPAR, PAZAR, DoRothEA confidence C]; Hmbox1, Mafg, Nfe2l1, Otx2, Zfp644, Znf639 [ReMap, DoRothEA confidence D]

Target: Mapk8
Identifier: A0A2I3BPL3